Streptomycin biosynthesis - Flavobacterium humidisoli
KEGG pathway fhu00521
Organism: Flavobacterium humidisoli (Prokaryotes > Bacteria > Bacteroidota > Flavobacterium)
Genes are placed on KEGG's reference pathway by orthology. The organism may not use every step.
Class: Metabolism > Biosynthesis of other secondary metabolites

dTDP-L-Rha biosynthesis, Glc-1P => dTDP-L-Rha (module M00793, complete in this genome)
(1) D-Glucose 1-phosphate => dTDP-glucose. dTTP + D-Glucose 1-phosphate <=> Diphosphate + dTDP-glucose (R02328, EC 2.7.7.24). Catalysed by glucose-1-phosphate thymidylyltransferase: rfbA (M0M44_01610), M0M44_05490, M0M44_13380.
(2) dTDP-glucose => dTDP-4-oxo-6-deoxy-D-glucose. dTDP-glucose <=> dTDP-4-oxo-6-deoxy-D-glucose + H2O (R06513, EC 4.2.1.46). Catalysed by dTDP-glucose 4,6-dehydratase: rfbB (M0M44_01745), M0M44_05345.
(3) dTDP-4-oxo-6-deoxy-D-glucose <=> dTDP-4-dehydro-beta-L-rhamnose (R06514, EC 5.1.3.13). Catalysed by dTDP-4-dehydrorhamnose 3,5-epimerase: rfbC (M0M44_01620).
(4) dTDP-4-dehydro-beta-L-rhamnose => dTDP-L-rhamnose. dTDP-L-rhamnose + NADP+ <=> dTDP-4-dehydro-beta-L-rhamnose + NADPH + H+ (R02777, EC 1.1.1.133). Catalysed by dTDP-4-dehydrorhamnose reductase: rfbD (M0M44_01615).

Further reactions
- D-Glucose 1-phosphate <=> D-Glucose 6-phosphate (R08639, EC 5.4.2.2). Catalysed by phosphoglucomutase: M0M44_00590.

Modules complete in this genome
- dTDP-L-Rha biosynthesis, Glc-1P => dTDP-L-Rha (M00793)
